Organism: Mus musculus (translated from human by orthology)

Regulation collected from pathway and interaction resources:
- Aurkb (Aurora kinase B) acts on [this gene product] [Kinexus; PMID 14722118]
- Creb1 (Cyclic AMP-responsive element-binding protein 1) activates [this gene product] [SPIKE; PMID 20864035]
- Signalling regulators without a cited paper, each acts on [this gene product]: Hipk3 [PhosphoPoint]; Mapk1 [iPTMnet]
- Ctnnb1 (Catenin beta-1) induces transcription of [this gene product] [TFactS; PMID 12782598]
- E2f4 (Transcription factor E2F4) regulates transcription of [this gene product] [HTRIdb, PAZAR, ReMap, DoRothEA confidence B; PMID 17531812]
- Foxp3 (Forkhead box protein P3) regulates transcription of [this gene product] [HTRIdb; PMID 20554955]
- Myc (Myc proto-oncogene protein) induces transcription of [this gene product] [TFactS; PMID 11085504]

Target: Crybg1
Identifier: A0A0G2JG52